# Bacterial chemotaxis - Neoundibacterium piscinae
KEGG pathway upi02030
Organism: Neoundibacterium piscinae (Prokaryotes > Bacteria > Betaproteobacteria > Neoundibacterium)
The steps and any description are KEGG's general ones. This genome's genes are matched to them by orthology.
Class: Cellular Processes > Cell motility

Chemotaxis is the process by which cells sense chemical gradients in their environment and then move towards more favorable conditions. In chemotaxis, events at the receptors control autophosphorylation of the CheA histidine kinase, and the phosphohistidine is the substrate for the response regulator CheY, which catalyzes the transfer of the phosphoryl group to a conserved aspartate. The resulting CheY-P can interact with the switch mechanism in the motor. This interaction causes a change in behavior, such as in direction or speed of rotation of flagella.

## Interactions and regulation (reference wiring, genes placed by orthology)
  Key: -> activation, -| inhibition, => induced expression, =| repressed expression, --- binding, -+- dissociation, ..> indirect effect, -/- lost interaction, ... state change.
  cheA/EJG51_004500 [cheA]/EJG51_014450 [cheA] -> cheY group (cheY, EJG51_004650 [cheY], EJG51_007045 [cheY], EJG51_014460 [cheY], EJG51_014470 [cheY]); EJG51_004620 [cheB]/EJG51_014425 [cheB]; EJG51_018630 [cheV] (phosphorylation)
  EJG51_004620 [cheB]/EJG51_014425 [cheB] -> EJG51_004635 [mcp] group (EJG51_004635 [mcp], EJG51_004860 [mcp], EJG51_004920 [mcp], EJG51_006015 [mcp], EJG51_009855 [mcp], EJG51_010110 [mcp], EJG51_010965 [mcp], EJG51_011470 [mcp], EJG51_011615 [mcp], EJG51_012075 [mcp], EJG51_014445 [mcp], EJG51_014465 [mcp], EJG51_014625 [mcp], EJG51_018205 [mcp], EJG51_000535 [tsr]) (demethylation, inhibition)
  EJG51_004635 [mcp] group -> the complex of EJG51_004640 [cheW]/EJG51_014440 [cheW] + cheA/EJG51_004500 [cheA]/EJG51_014450 [cheA]
  cheY group ..> the complex of fliN + fliM + fliG
  cheY group -+- EJG51_007050 [cheC]
  EJG51_007050 [cheC] --- cheD/EJG51_014430 [cheD]
  cheD/EJG51_014430 [cheD] -> EJG51_004635 [mcp] group
  the complex of fliN + fliM + fliG ..> the complex of motA/EJG51_001455 [motA] + motD/motB
  EJG51_014435 [cheR] -> EJG51_004635 [mcp] group (methylation, inhibition)
  EJG51_004495 [cheZ] -| cheY group (dephosphorylation)
  fliN -| cheY group (dephosphorylation)
  Serine -> EJG51_000535 [tsr]
  EJG51_000535 [tsr] -> the complex of EJG51_004640 [cheW]/EJG51_014440 [cheW] + cheA/EJG51_004500 [cheA]/EJG51_014450 [cheA]

## Genes
  EJG51_004635: HAMP domain-containing protein [K03406]
  EJG51_004860: HAMP domain-containing protein [K03406]
  EJG51_004920: HAMP domain-containing protein [K03406]
  EJG51_006015: HAMP domain-containing protein [K03406]
  EJG51_009855: HAMP domain-containing protein [K03406]
  EJG51_010110: HAMP domain-containing protein [K03406]
  EJG51_010965: chemotaxis protein [K03406]
  EJG51_011470: hypothetical protein [K03406]
  EJG51_011615: methyl-accepting chemotaxis protein [K03406]
  EJG51_012075: HAMP domain-containing protein [K03406]
  EJG51_014445: PAS domain-containing protein [K03406]
  EJG51_014465: hypothetical protein [K03406]
  EJG51_014625: hypothetical protein [K03406]
  EJG51_018205: hypothetical protein [K03406]
  EJG51_000535: HAMP domain-containing protein [K05874]
  EJG51_004500: chemotaxis protein CheA [K03407; EC 2.7.13.3]
  cheA (EJG51_004645): chemotaxis protein CheA [K03407; EC 2.7.13.3]
  EJG51_014450: chemotaxis protein CheA [K03407; EC 2.7.13.3]
  EJG51_004640: chemotaxis protein CheW [K03408]
  EJG51_014440: purine-binding chemotaxis protein CheW [K03408]
  cheY (EJG51_004615): chemotaxis protein CheY [K03413]
  EJG51_004650: response regulator [K03413]
  EJG51_007045: response regulator [K03413]
  EJG51_014460: response regulator [K03413]
  EJG51_014470: response regulator transcription factor [K03413]
  EJG51_007050: chemotaxis protein CheC [K03410]
  EJG51_004495: protein phosphatase CheZ [K03414]
  EJG51_004620: chemotaxis response regulator protein-glutamate methylesterase [K03412; EC 3.1.1.61, 3.5.1.44]
  EJG51_014425: chemotaxis response regulator protein-glutamate methylesterase [K03412; EC 3.1.1.61, 3.5.1.44]
  EJG51_018630: chemotaxis protein CheV [K03415]
  cheD (EJG51_004625): chemoreceptor glutamine deamidase CheD [K03411; EC 3.5.1.44]
  EJG51_014430: chemotaxis protein CheD [K03411; EC 3.5.1.44]
  EJG51_014435: SAM-dependent methyltransferase [K00575; EC 2.1.1.80]
  fliG (EJG51_002200): flagellar motor switch protein FliG [K02410]
  fliM (EJG51_002165): flagellar motor switch protein FliM [K02416]
  fliN (EJG51_002160): flagellar motor switch protein FliN [K02417]
  EJG51_001455: flagellar motor protein [K02556]
  motA (EJG51_004665): flagellar motor stator protein MotA [K02556]
  motD (EJG51_001460): flagellar motor protein MotD [K02557]
  motB (EJG51_004660): flagellar motor protein MotB [K02557]
